Phenylalanine metabolism - Moraxella catarrhalis 25239
KEGG pathway mcat00360
Organism: Moraxella catarrhalis 25239 (Prokaryotes > Bacteria > other Gammaproteobacteria > Moraxella)
Projected from a reference pathway through KEGG orthologs, so not all of it need apply to this organism.
Class: Metabolism > Amino acid metabolism

Reactions:
Phenylpyruvate <=> L-Phenylalanine. L-Phenylalanine + 2-Oxoglutarate <=> Phenylpyruvate + L-Glutamate (R00694, EC 2.6.1.57, 2.6.1.9). Catalysed by histidinol-phosphate aminotransferase: hisC (MC25239_01660); aromatic-amino-acid transaminase: tyrB (MC25239_01729).
D-Phenylalanine => Phenylpyruvate. D-Phenylalanine + H2O + Quinone <=> Phenylpyruvate + Ammonia + Hydroquinone (R01374, EC 1.4.5.1). Catalysed by D-amino-acid dehydrogenase: soxB (MC25239_00054).
